L-tyrosine biosynthesis in Paludifilum halophilum

Class: Amino-acid biosynthesis. Proteins placed by automatic annotation (unreviewed entries).

Sub-pathway: (4-hydroxyphenyl)pyruvate from prephenate (NAD(+) route)
Step 1 of 1: prephenate dehydrogenase (EC 1.3.1.12). Genes: CHM34_01535 (A0A235BCF6)
  prephenate + NAD(+) = 3-(4-hydroxyphenyl)pyruvate + CO2 + NADH [RHEA:13869]
